A KEGG organism pathway
Organism: Actinomycetospora sp. NBC_00405 (Prokaryotes > Bacteria > Actinomycetota > Actinomycetospora)
The steps and any description are KEGG's general ones. This genome's genes are matched to them by orthology.

[Genes]
* OG774_08980: exodeoxyribonuclease III [K01142; EC 3.1.11.2]
* OG774_27150: DNA-3-methyladenine glycosylase I [K01246; EC 3.2.2.20]
* OG774_13195: DNA-3-methyladenine glycosylase 2 family protein [K01247; EC 3.2.2.21]
* ligA (OG774_11280): NAD-dependent DNA ligase LigA [K01972; EC 6.5.1.2]
* polA (OG774_06630): DNA polymerase I [K02335; EC 2.7.7.7]
* OG774_16145: A/G-specific adenine glycosylase [K03575; EC 3.2.2.31]
* OG774_10940: uracil-DNA glycosylase [K03648; EC 3.2.2.27]
* mug (OG774_20125): G/U mismatch-specific DNA glycosylase [K03649; EC 3.2.2.28]
* OG774_03650: DNA-3-methyladenine glycosylase [K03652; EC 3.2.2.21]
* OG774_00125: Fpg/Nei family DNA glycosylase [K05522; EC 3.2.2.-, 4.2.99.18]
* OG774_10030: DNA glycosylase [K05522; EC 3.2.2.-, 4.2.99.18]
* OG774_18945: DNA glycosylase [K05522; EC 3.2.2.-, 4.2.99.18]
* mutM (OG774_10835): bifunctional DNA-formamidopyrimidine glycosylase/DNA-(apurinic or apyrimidinic site) lyase [K10563; EC 3.2.2.23, 4.2.99.18]
* OG774_19805: Fpg/Nei family DNA glycosylase [K10563; EC 3.2.2.23, 4.2.99.18]
* OG774_23360: formamidopyrimidine-DNA glycosylase [K10563; EC 3.2.2.23, 4.2.99.18]
* nth (OG774_18575): endonuclease III [K10773; EC 3.2.2.-, 4.2.99.18]
* OG774_15275: hypothetical protein [K13529; EC 3.2.2.21]
* OG774_06520: UdgX family uracil-DNA binding protein [K21929; EC 3.2.2.27]
* OG774_26680: uracil-DNA glycosylase [K21929; EC 3.2.2.27]

This pathway is Base excision repair - Actinomycetospora sp. NBC_00405.
KEGG pathway acty03410
Class: Genetic Information Processing > Replication and repair
